Organism: Globicatella sulfidifaciens DSM 15739. Proteins placed by automatic annotation (unreviewed entries).

Sub-pathway: UMP from uracil
Step 1 of 1: uracil phosphoribosyltransferase (EC 2.4.2.9). Genes: upp (SAMN02746011_00896, A0A1T4KZ08)
  UMP + diphosphate = 5-phospho-alpha-D-ribose 1-diphosphate + uracil [RHEA:13017]

Sub-pathway: UMP from uridine
Step 1 of 1: uridine/cytidine kinase (EC 2.7.1.48). Genes: udk (SAMN02746011_00510, A0A1T4K1F3)
  cytidine + ATP = CMP + ADP + H(+) [RHEA:24674]
  uridine + ATP = UMP + ADP + H(+) [RHEA:16825]

Pathway: UMP biosynthesis via salvage pathway (pyrimidine metabolism) in Globicatella sulfidifaciens DSM 15739.
